Dimethylallyl diphosphate biosynthesis in Massiliimalia timonensis

Class: Isoprenoid biosynthesis. Proteins placed by automatic annotation (unreviewed entries).

Sub-pathway: dimethylallyl diphosphate from (2E)-4-hydroxy-3-methylbutenyl diphosphate
Step 1 of 1: 4-hydroxy-3-methylbut-2-enyl diphosphate reductase (EC 1.17.7.4). Genes: ispH (H8702_08575, A0A8J6PBN2)
  isopentenyl diphosphate + 2 oxidized [2Fe-2S]-[ferredoxin] + H2O = (2E)-4-hydroxy-3-methylbut-2-enyl diphosphate + 2 reduced [2Fe-2S]-[ferredoxin] + 2 H(+) [RHEA:24488]
  dimethylallyl diphosphate + 2 oxidized [2Fe-2S]-[ferredoxin] + H2O = (2E)-4-hydroxy-3-methylbut-2-enyl diphosphate + 2 reduced [2Fe-2S]-[ferredoxin] + 2 H(+) [RHEA:24825]
